Transport in Geodermatophilus siccatus DSM 45419
Subsystem of EMBL GEMs Geodermatophilus siccatus DSM 45419, a genome-scale metabolic model of Geodermatophilus siccatus DSM 45419. It holds 81 reactions and 71 genes.
The model file names no subsystems; reactions are grouped by the subsystem or pathway that their identifiers have in BiGG, VMH, KEGG or MetaCyc, so a group may be only a fragment of its pathway.

1. 2 Phosphoglycolate transport inout via proton symport
   H+ [extracellular space] + 2-Phosphoglycolate [extracellular space] ⇌ 2-Phosphoglycolate [cytosol] + H+ [cytosol]

2. 5 Methylthio D ribose transport inout via proton symport
   5-Methylthio-D-ribose [extracellular space] + H+ [extracellular space] ⇌ 5-Methylthio-D-ribose [cytosol] + H+ [cytosol]

3. L arabinitol transport via passive diffusion
   L Arabinitol [extracellular space] ⇌ L Arabinitol [cytosol]

4. ACYSBMNt
   Acetyl-cystine-bimane [cytosol] ⇌ Acetyl-cystine-bimane [extracellular space]

5. Adenosine transport in via proton symport
   Adenosine [extracellular space] + H+ [extracellular space] → Adenosine [cytosol] + H+ [cytosol]
   Genes: WP_091218753.1

6. L-arabinose transport via proton symport
   L-Arabinose [extracellular space] + H+ [extracellular space] ⇌ L-Arabinose [cytosol] + H+ [cytosol]
   Genes: WP_091215598.1

7. L aspartate reversible transport via proton symport
   L-Aspartate [extracellular space] + H+ [extracellular space] ⇌ L-Aspartate [cytosol] + H+ [cytosol]
   Genes: WP_091212656.1

8. Beta Alanine transport in via proton symport
   Beta-Alanine [extracellular space] + H+ [extracellular space] → Beta-Alanine [cytosol] + H+ [cytosol]
   Genes: WP_091214076.1

9. BMNt
   Bimane [cytosol] ⇌ Bimane [extracellular space]

10. R R  butanediol transport
   R R 2 3 Butanediol [cytosol] ⇌ R R 2 3 Butanediol [extracellular space]

11. Choline transport via ABC system
   ATP [cytosol] + H2O [cytosol] + Choline [extracellular space] → ADP [cytosol] + Choline [cytosol] + H+ [cytosol] + Phosphate [cytosol]
   Genes: WP_091218677.1 and WP_091219179.1 and WP_091219182.1 and WP_091219186.1

12. Citrate transport in via Mg complex
   Citrate [extracellular space] + H+ [extracellular space] + Magnesium [extracellular space] → Citrate [cytosol] + H+ [cytosol] + Magnesium [cytosol]
   Genes: WP_091213935.1

13. Citrate transport in via Mn complex
   Citrate [extracellular space] + H+ [extracellular space] + Mn2+ [extracellular space] → Citrate [cytosol] + H+ [cytosol] + Mn2+ [cytosol]
   Genes: WP_091213935.1

14. Citrate transport in via Ca complex
   Calcium [extracellular space] + Citrate [extracellular space] + H+ [extracellular space] → Calcium [cytosol] + Citrate [cytosol] + H+ [cytosol]
   Genes: WP_091213935.1

15. Chloride transport via proton antiport (2:1) (periplasm)
   H+ [cytosol] + 2 Chloride [extracellular space] ⇌ 2 Chloride [cytosol] + H+ [extracellular space]

16. Cytosine transport in via proton symport
   Cytosine [extracellular space] + H+ [extracellular space] → Cytosine [cytosol] + H+ [cytosol]
   Genes: WP_091218753.1 or WP_091223683.1

17. Diacetyl transport out via proton antiport
   H+ [extracellular space] + Diacetyl [cytosol] → H+ [cytosol] + Diacetyl [extracellular space]

18. Dodecanoate transport via proton symport
   Dodecanoate (n-C12:0) [periplasm] + H+ [periplasm] → Dodecanoate (n-C12:0) [cytosol] + H+ [cytosol]
   Genes: WP_091215231.1

19. Dextrin transport in via proton symport
   H+ [extracellular space] + Dextrin [extracellular space] → H+ [cytosol] + Dextrin [cytosol]

20. Ethanolamine transport inout via proton symport
   Ethanolamine [extracellular space] + H+ [extracellular space] → Ethanolamine [cytosol] + H+ [cytosol]
   Genes: WP_091217567.1

21. Iron (II) transport via ABC system
   ATP [cytosol] + H2O [cytosol] + Fe2+ [extracellular space] → ADP [cytosol] + Fe2+ [cytosol] + H+ [cytosol] + Phosphate [cytosol]
   Genes: WP_091220167.1 or (WP_091214510.1 and WP_091223994.1)

22. Iron (III) transport via ABC system, EC 3.6.3.30
   ATP [cytosol] + H2O [cytosol] + Fe3+ [extracellular space] → ADP [cytosol] + Fe3+ [cytosol] + H+ [cytosol] + Phosphate [cytosol]
   Genes: WP_091214510.1 and WP_091223994.1

23. Folate transport via proton simport
   H+ [extracellular space] + Folate [extracellular space] ⇌ H+ [cytosol] + Folate [cytosol]

24. Formate transport in via proton symport
   Formate [extracellular space] + H+ [extracellular space] → Formate [cytosol] + H+ [cytosol]
   Genes: WP_091215733.1

25. D-fructose transport via PEP:Pyr PTS
   Phosphoenolpyruvate [cytosol] + D-Fructose [extracellular space] → D-Fructose 1-phosphate [cytosol] + Pyruvate [cytosol]
   Genes: WP_091221740.1 or (WP_091221740.1 and WP_091221748.1)

26. D-fructose transport in via proton symport (periplasm)
   D-Fructose [periplasm] + H+ [periplasm] → D-Fructose [cytosol] + H+ [cytosol]
   Genes: WP_091213913.1

27. Fumarate reversible transport via symport
   Fumarate [extracellular space] + H+ [extracellular space] ⇌ Fumarate [cytosol] + H+ [cytosol]
   Genes: WP_091222138.1

28. D galactose transport in via proton symport
   D-Galactose [extracellular space] + H+ [extracellular space] → D-Galactose [cytosol] + H+ [cytosol]
   Genes: WP_091215598.1

29. D-glucose transport via ABC system, EC 3.6.3.17
   ATP [cytosol] + H2O [cytosol] + D-Glucose [extracellular space] → ADP [cytosol] + D-Glucose [cytosol] + H+ [cytosol] + Phosphate [cytosol]
   Genes: WP_091222569.1 and WP_091222572.1 and WP_091222574.1

30. D gluconate transport via proton symport
   H+ [extracellular space] + D Gluconate [extracellular space] → H+ [cytosol] + D Gluconate [cytosol]
   Genes: WP_091217035.1 or WP_091217357.1

31. D-gluconate transport via proton symport, reversible
   D-Gluconate [extracellular space] + H+ [extracellular space] ⇌ D-Gluconate [cytosol] + H+ [cytosol]
   Genes: WP_091217035.1 or WP_091217357.1

32. L-glutamine transport via ABC system, EC 3.6.3.21
   ATP [cytosol] + H2O [cytosol] + L-Glutamine [extracellular space] → ADP [cytosol] + L-Glutamine [cytosol] + H+ [cytosol] + Phosphate [cytosol]
   Genes: WP_091222611.1 and WP_091222614.1 and WP_091222617.1 and WP_091222620.1

33. L glutamate transport via proton symport  reversible
   L-Glutamate [extracellular space] + H+ [extracellular space] ⇌ L-Glutamate [cytosol] + H+ [cytosol]
   Genes: WP_091212656.1

34. Na+/glutamate symport
   L-Glutamate [extracellular space] + Sodium [extracellular space] → L-Glutamate [cytosol] + Sodium [cytosol]
   Genes: WP_091212656.1

35. Glycine betaine transport via ABC system
   ATP [cytosol] + H2O [cytosol] + Glycine betaine [extracellular space] → ADP [cytosol] + Glycine betaine [cytosol] + H+ [cytosol] + Phosphate [cytosol]
   Genes: (WP_091212830.1 and WP_091212833.1 and WP_091213727.1) or (WP_091218677.1 and WP_091219179.1 and WP_091219182.1 and WP_091219186.1)

36. Glycine betaine transport via proton symport, reversible
   Glycine betaine [extracellular space] + H+ [extracellular space] ⇌ Glycine betaine [cytosol] + H+ [cytosol]
   Genes: WP_091213885.1 or WP_091221607.1 or WP_091224425.1

37. Glycerol transport via uniport (facilitated diffusion)
   Glycerol [extracellular space] → Glycerol [cytosol]
   Genes: WP_091221413.1

38. Hexadecanoate transport via proton symport
   H+ [periplasm] + Hexadecanoate (n-C16:0) [periplasm] → H+ [cytosol] + Hexadecanoate (n-C16:0) [cytosol]
   Genes: WP_091224320.1

39. Ydroxyphenylacetate transport in via proton symporter
   H+ [extracellular space] + 4-Hydroxyphenylacetate [extracellular space] ⇌ H+ [cytosol] + 4-Hydroxyphenylacetate [cytosol]
   Genes: WP_091220558.1

40. Isocitrate transport in via Mg complex
   H+ [extracellular space] + Magnesium [extracellular space] + Isocitrate [extracellular space] → H+ [cytosol] + Isocitrate [cytosol] + Magnesium [cytosol]
   Genes: WP_091213935.1

41. Inosine transport in via proton symport
   H+ [extracellular space] + Inosine [extracellular space] → H+ [cytosol] + Inosine [cytosol]
   Genes: WP_091218753.1

42. Inositol transport in via proton symport
   H+ [extracellular space] + Myo-Inositol [extracellular space] ⇌ H+ [cytosol] + Myo-Inositol [cytosol]
   Genes: WP_091214185.1

43. L LACt3
   L-Lactate [cytosol] + H+ [extracellular space] → H+ [cytosol] + L-Lactate [extracellular space]
   Genes: WP_091221665.1

44. L malate reversible transport via proton symport
   H+ [extracellular space] + L-Malate [extracellular space] ⇌ H+ [cytosol] + L-Malate [cytosol]
   Genes: WP_091222138.1

45. Maltose transport via ABC system, EC 3.6.3.19
   ATP [cytosol] + H2O [cytosol] + Maltose [extracellular space] → ADP [cytosol] + H+ [cytosol] + Maltose [cytosol] + Phosphate [cytosol]
   Genes: WP_091222569.1 and WP_091222572.1 and WP_091222574.1

46. MALTHPabc
   ATP [cytosol] + H2O [cytosol] + Maltoheptaose [extracellular space] → ADP [cytosol] + H+ [cytosol] + Maltoheptaose [cytosol] + Phosphate [cytosol]
   Genes: WP_091222569.1 and WP_091222572.1 and WP_091222574.1

47. Mannotetraose transport via ABC transporter
   ATP [cytosol] + H2O [cytosol] + Mannotetraose [extracellular space] → ADP [cytosol] + H+ [cytosol] + Phosphate [cytosol] + Mannotetraose [cytosol]

48. L-methionine transport via ABC system
   ATP [cytosol] + H2O [cytosol] + L-Methionine [extracellular space] → ADP [cytosol] + H+ [cytosol] + L-Methionine [cytosol] + Phosphate [cytosol]
   Genes: WP_091214918.1 and WP_091214921.1 and WP_091214923.1

49. Magnesium transport in/out via permease (no H+)
   Magnesium [extracellular space] → Magnesium [cytosol]
   Genes: WP_091215385.1 or WP_091223792.1

50. Manganese transport in via proton symport
   H+ [extracellular space] + Mn2+ [extracellular space] → H+ [cytosol] + Mn2+ [cytosol]
   Genes: WP_091221210.1

51. Molybdate transport via ABC system, EC 3.6.3.29
   ATP [cytosol] + H2O [cytosol] + Molybdate [extracellular space] → ADP [cytosol] + H+ [cytosol] + Molybdate [cytosol] + Phosphate [cytosol]

52. Sodium proton antiporter (H:NA is 2)
   Sodium [cytosol] + 2 H+ [extracellular space] → 2 H+ [cytosol] + Sodium [extracellular space]
   Genes: WP_091223957.1

53. Nitrite transport in via proton symport, reversible
   H+ [extracellular space] + Nitrite [extracellular space] ⇌ H+ [cytosol] + Nitrite [cytosol]
   Genes: WP_091221149.1

54. O-antigen unit (O5) translocase
   H+ [periplasm] + Undecaprenyl diphosphate galactose-rhamnose-mannose-abequose-acetyl [cytosol] → H+ [cytosol] + Undecaprenyl diphosphate galactose-rhamnose-mannose-abequose-acetyl [periplasm]

55. O-antigen unit (O5) translocase
   Undecaprenyl diphosphate galactose-rhamnose-mannose-abequose-acetyl [periplasm] → Undecaprenyl diphosphate galactose-rhamnose-mannose-abequose-acetyl [extracellular space]

56. Phosphate transport via ABC system, EC 3.6.3.27
   ATP [cytosol] + H2O [cytosol] + Phosphate [extracellular space] → ADP [cytosol] + H+ [cytosol] + 2 Phosphate [cytosol]
   Genes: WP_091223986.1

57. L-proline transport via ABC system
   ATP [cytosol] + H2O [cytosol] + L-Proline [extracellular space] → ADP [cytosol] + H+ [cytosol] + Phosphate [cytosol] + L-Proline [cytosol]
   Genes: (WP_091212830.1 and WP_091212833.1 and WP_091213727.1) or (WP_091218677.1 and WP_091219179.1 and WP_091219182.1 and WP_091219186.1)

58. D-ribose transport via ABC system, EC 3.6.3.17
   ATP [cytosol] + H2O [cytosol] + D-Ribose [extracellular space] → ADP [cytosol] + H+ [cytosol] + Phosphate [cytosol] + D-Ribose [cytosol]
   Genes: WP_091222569.1 and WP_091222572.1 and WP_091222574.1

59. SKMt2
   H+ [extracellular space] + Shikimate [extracellular space] ⇌ H+ [cytosol] + Shikimate [cytosol]
   Genes: WP_091214595.1

60. Sulfate transport in via proton symport
   H+ [extracellular space] + Sulfate [extracellular space] → H+ [cytosol] + Sulfate [cytosol]
   Genes: WP_091214799.1 or WP_091222649.1

61. Spermidine transport via ABC system, EC 3.6.3.31
   ATP [cytosol] + H2O [cytosol] + Spermidine [extracellular space] → ADP [cytosol] + H+ [cytosol] + Phosphate [cytosol] + Spermidine [cytosol]

62. Sulfur diffusion
   Sulfur [extracellular space] ⇌ Sulfur [cytosol]
   Genes: none (spontaneous)

63. Tartrate/succinate antiporter
   Succinate [cytosol] + L-tartrate [extracellular space] ⇌ L-tartrate [cytosol] + Succinate [extracellular space]
   Genes: WP_091215580.1 or WP_091220558.1

64. Taurine transport via ABC system, EC 3.6.3.36
   ATP [cytosol] + H2O [cytosol] + Taurine [extracellular space] → ADP [cytosol] + H+ [cytosol] + Phosphate [cytosol] + Taurine [cytosol]

65. L threonine reversible transport via proton symport
   H+ [extracellular space] + L-Threonine [extracellular space] ⇌ H+ [cytosol] + L-Threonine [cytosol]
   Genes: WP_091215070.1

66. Trehalose  transport via ABC system
   ATP [cytosol] + H2O [cytosol] + Trehalose [extracellular space] → ADP [cytosol] + H+ [cytosol] + Phosphate [cytosol] + Trehalose [cytosol]
   Genes: WP_091222569.1 and WP_091222572.1 and WP_091222574.1

67. Tetradecanoate transport via proton symport
   H+ [periplasm] + Tetradecanoate (n-C14:0) [periplasm] → H+ [cytosol] + Tetradecanoate (n-C14:0) [cytosol]
   Genes: WP_091215231.1

68. Uracil transport in via proton symport
   H+ [extracellular space] + Uracil [extracellular space] → H+ [cytosol] + Uracil [cytosol]
   Genes: WP_091221476.1

69. Urate permease
   H+ [extracellular space] + Urate [extracellular space] ⇌ H+ [cytosol] + Urate [cytosol]
   Genes: WP_091220445.1

70. Xanthine transport in via proton symport
   H+ [extracellular space] + Xanthine [extracellular space] → H+ [cytosol] + Xanthine [cytosol]
   Genes: WP_091220445.1

71. D-xylose transport via ABC system
   ATP [cytosol] + H2O [cytosol] + D-Xylose [extracellular space] → ADP [cytosol] + H+ [cytosol] + Phosphate [cytosol] + D-Xylose [cytosol]
   Genes: (WP_091214143.1 and WP_091214146.1 and WP_091222327.1) or (WP_091222569.1 and WP_091222572.1 and WP_091222574.1) or (WP_091223028.1 and WP_091223029.1 and WP_091223221.1)

72. D-xylose transport in via proton symport
   H+ [extracellular space] + D-Xylose [extracellular space] → H+ [cytosol] + D-Xylose [cytosol]
   Genes: WP_091215598.1

73. Citrate transport in via Co complex
   Citrate [extracellular space] + Co2+ [extracellular space] + H+ [extracellular space] → Citrate [cytosol] + Co2+ [cytosol] + H+ [cytosol]
   Genes: WP_091213935.1

74. Cobalt (Co+2) transport via diffusion (extracellular to cytoplasm)
   Co2+ [cytosol] ⇌ Co2+ [extracellular space]
   Genes: WP_091223792.1

75. Cobalt transport via ABC system
   ATP [cytosol] + H2O [cytosol] + Co2+ [extracellular space] → ADP [cytosol] + Co2+ [cytosol] + H+ [cytosol] + Phosphate [cytosol]
   Genes: WP_091218879.1 and WP_091218881.1 and WP_091218884.1

76. Citrate transport in via Zn complex
   Citrate [extracellular space] + H+ [extracellular space] + Zinc [extracellular space] → Citrate [cytosol] + H+ [cytosol] + Zinc [cytosol]
   Genes: WP_091213935.1

77. Zinc transport out via antiport
   Zinc [cytosol] + H+ [extracellular space] + Potassium [extracellular space] → H+ [cytosol] + Potassium [cytosol] + Zinc [extracellular space]
   Genes: WP_091215773.1

78. NAKtr
   Potassium [cytosol] + Sodium [extracellular space] → Sodium [cytosol] + Potassium [extracellular space]
   Genes: WP_091214834.1

79. Potassium transport via uniport (facilitated diffusion)
   Potassium [extracellular space] → Potassium [cytosol]
   Genes: WP_091223805.1

80. Copper transport via ABC system, EC 3.6.3.4
   ATP [cytosol] + H2O [cytosol] + Cu2+ [extracellular space] → ADP [cytosol] + Cu2+ [cytosol] + H+ [cytosol] + Phosphate [cytosol]
   Genes: WP_091216768.1

81. Copper export via ATPase, EC 3.6.3.4
   ATP [cytosol] + Cu2+ [cytosol] + H2O [cytosol] → ADP [cytosol] + H+ [cytosol] + Phosphate [cytosol] + Cu2+ [extracellular space]
   Genes: WP_091215656.1 or WP_091216768.1 or WP_091216774.1

Genes: WP_091218753.1, WP_091215598.1, WP_091212656.1, WP_091214076.1, WP_091218677.1, WP_091219179.1, WP_091219182.1, WP_091219186.1, WP_091213935.1, WP_091218879.1, WP_091218881.1, WP_091218884.1, WP_091223792.1, WP_091223683.1, WP_091216768.1, WP_091215656.1, WP_091216774.1, WP_091215231.1, WP_091217567.1, WP_091220167.1, WP_091214510.1, WP_091223994.1, WP_091215733.1, WP_091221740.1, WP_091221748.1, WP_091213913.1, WP_091222138.1, WP_091222569.1, WP_091222572.1, WP_091222574.1, WP_091217035.1, WP_091217357.1, WP_091222611.1, WP_091222614.1, WP_091222617.1, WP_091222620.1, WP_091212830.1, WP_091212833.1, WP_091213727.1, WP_091213885.1, WP_091221607.1, WP_091224425.1, WP_091221413.1, WP_091224320.1, WP_091220558.1, WP_091214185.1, WP_091223805.1, WP_091221665.1, WP_091214918.1, WP_091214921.1, WP_091214923.1, WP_091215385.1, WP_091221210.1, WP_091214834.1, WP_091223957.1, WP_091221149.1, WP_091223986.1, WP_091214595.1, WP_091214799.1, WP_091222649.1, WP_091215580.1, WP_091215070.1, WP_091221476.1, WP_091220445.1, WP_091214143.1, WP_091214146.1, WP_091222327.1, WP_091223028.1, WP_091223029.1, WP_091223221.1, WP_091215773.1